FMN biosynthesis in Brevibacillus antibioticus

Class: Cofactor biosynthesis. Proteins placed by automatic annotation (unreviewed entries).

Sub-pathway: FMN from riboflavin (ATP route)
Step 1 of 1: riboflavin kinase (EC 2.7.1.26); FAD synthase (EC 2.7.7.2). Genes: E8L90_05825 (A0A4U2Y3G6)
  riboflavin + ATP = FMN + ADP + H(+) [RHEA:14357]
  FMN + ATP + H(+) = FAD + diphosphate [RHEA:17237]
